L-cysteine biosynthesis in Catenibacillus scindens

Class: Amino-acid biosynthesis. Proteins placed by automatic annotation (unreviewed entries).

Sub-pathway: L-cysteine from L-serine
Step 1 of 2: serine O-acetyltransferase (EC 2.3.1.30). Genes: HNP82_002497 (A0A7W8HBK6)
  L-serine + acetyl-CoA = O-acetyl-L-serine + CoA [RHEA:24560]
Step 2 of 2: cysteine synthase (EC 2.5.1.47). Genes: HNP82_001792 (A0A7W8HAA4), HNP82_001435 (A0A7W8M4Y3)
  O-acetyl-L-serine + hydrogen sulfide = L-cysteine + acetate [RHEA:14829]
